Organism: Asparagus officinalis
Source: MapMan bin assignment (PLAZA 5.0)

Classical (1):
evm.TU.AsparagusV1_09.702.V1.1

Subgroup 2 (1):
evm.TU.AsparagusV1_10.1730.V1.1

Subgroup 3 (9):
evm.TU.AsparagusV1_07.1173.V1.1, evm.TU.AsparagusV1_09.1173.V1.1, evm.TU.AsparagusV1_04.1052.V1.1, evm.TU.AsparagusV1_01.2704.V1.1, evm.TU.AsparagusV1_07.1006.V1.1, evm.TU.AsparagusV1_06.1028.V1.1, evm.TU.AsparagusV1_10.775.V1.1, evm.TU.AsparagusV1_03.1985.V1.1, evm.TU.AsparagusV1_08.3385.V1.1

Atypical (4):
evm.TU.AsparagusV1_01.163.V1.1, evm.TU.AsparagusV1_02.399.V1.1, evm.TU.AsparagusV1_05.3191.V1.1, evm.TU.AsparagusV1_10.542.V1.1

MapMan bin: Protein modification > phosphorylation > protein tyrosine phosphatase (PTP) superfamily
Identifier: 18.4.24
Parent bin: Protein modification > phosphorylation
Child terms with annotated genes: Protein modification > phosphorylation > protein tyrosine phosphatase (PTP) superfamily > classical PTP phosphatase (1); Protein modification > phosphorylation > protein tyrosine phosphatase (PTP) superfamily > PTP phosphatase (LMW) (1); Protein modification > phosphorylation > protein tyrosine phosphatase (PTP) superfamily > PTP phosphatase (SSU72) (9); Protein modification > phosphorylation > protein tyrosine phosphatase (PTP) superfamily > atypical PTP phosphatase (PFA-DSP) (4)
